One subsystem of 16bestgem Scytosiphon promiscuus MALE, a genome-scale metabolic model of Scytosiphon promiscuus: 6 reactions and 7 genes.

reaction | equation | compartment | EC | gene rule | PMID
L-aspartate oxidase | L-aspartate + dioxygen => H+ + 2-iminosuccinate + hydrogen peroxide | cytosol | - | S_promiscuus_M_contig20_5968_1 | -
quinolinate synthase | 2-iminosuccinate + glycerone phosphate => quinolinate + 2 H2O + phosphate | cytosol | - | S_promiscuus_M_contig52_15267_1 | -
Nicotinate-nucleotide:pyrophosphate phosphoribosyltransferase | 5-phospho-α-D-ribose 1-diphosphate + quinolinate + 2 H+ => β-nicotinate D-ribonucleotide + diphosphate + CO2 | cytosol | - | (S_promiscuus_M_contig34_10779_1) or (S_promiscuus_M_contig1_703_1) | -
ATP:nicotinamide-nucleotide adenylyltransferase | β-nicotinate D-ribonucleotide + ATP + H+ => nicotinate adenine dinucleotide + diphosphate | cytosol | - | (S_promiscuus_M_contig26_7803_1) or (S_promiscuus_M_contig9_18647_1) | -
Deamido-NAD+:L-glutamine amido-ligase (AMP-forming) | ATP + nicotinate adenine dinucleotide + L-glutamine + H2O => H+ + L-glutamate + AMP + diphosphate + NAD+ | cytosol | - | S_promiscuus_M_contig4_12648_1 | -
NAD+ synthase | ammonium + ATP + nicotinate adenine dinucleotide => AMP + diphosphate + NAD+ + H+ | cytosol | - | S_promiscuus_M_contig4_12648_1 | -

Genes: S_promiscuus_M_contig20_5968_1, S_promiscuus_M_contig4_12648_1, S_promiscuus_M_contig26_7803_1, S_promiscuus_M_contig9_18647_1, S_promiscuus_M_contig52_15267_1, S_promiscuus_M_contig34_10779_1, S_promiscuus_M_contig1_703_1

Subsystem: NAD de novo biosynthesis I (from aspartate)